# DNAAF3
Organism: Homo sapiens
Evidence: text mining, prediction, high-throughput screens or automatic expansion of pathway diagrams; not curated as such by hand
Identifier: Q8N9W5
Protein name: Dynein axonemal assembly factor 3

Text-mined or predicted regulation:
Transcription factors without a cited paper, each regulates transcription of DNAAF3: CTCF, FOS [ENCODE-proximal, PAZAR, DoRothEA confidence D]; CXXC4, SIX5, SOX9, SP2, SP4, SREBF1, THAP11 [ReMap, DoRothEA confidence D]; EGR1, FOXP1, MITF, STAT1, ZNF263 [PAZAR, DoRothEA confidence D]; EP300, NFYA, NFYB [ENCODE-proximal]

Intercellular roles and location: intracellular